Cytoskeleton organisation > microtubular network > microtubule Tubulin heterodimer formation > Augmin gamma-Tubulin Ring Complex recruiting complex > component AUG3
Cardamine hirsuta, MapMan bin assignment (PLAZA 5.0)

Identifier: 20.1.2.2.3
Parent bin: Cytoskeleton organisation > microtubular network > microtubule Tubulin heterodimer formation > Augmin gamma-Tubulin Ring Complex recruiting complex

Genes assigned to this bin (1):
- CARHR183510
